A KEGG organism pathway
Organism: Neodiprion lecontei (redheaded pine sawfly) (Eukaryotes > Animals > Insects > Hymenoptera)
Projected from a reference pathway through KEGG orthologs, so not all of it need apply to this organism.

[Interactions and regulation (reference wiring, genes placed by orthology)]
Col4a1 group (Col4a1, 107221167 [COL2A], 107223567 [COL4A], 107227788 [COL9A]) activates mys/107220756 [ITGB1]/107217003 [ITGB1].
LanB2 group (LanB2, wb, LanA, 107217564 [LAMB1], 107217584 [LAMB1]) activates mys/107220756 [ITGB1]/107217003 [ITGB1].
Col4a1 group activates mys/107220756 [ITGB1]/107217003 [ITGB1].
LanB2 group activates mys/107220756 [ITGB1]/107217003 [ITGB1].
LanB2 group activates mys/107220756 [ITGB1]/107217003 [ITGB1].
Tsp activates mys/107220756 [ITGB1]/107217003 [ITGB1].
Col4a1 group activates mys/107220756 [ITGB1]/107217003 [ITGB1].
Col4a1 group activates the complex of 124294681 [ITGA9] + mys/107220756 [ITGB1]/107217003 [ITGB1].
LanB2 group activates the complex of 124294681 [ITGA9] + mys/107220756 [ITGB1]/107217003 [ITGB1].
LanB2 group activates 107222788 [SV2] group (107222788 [SV2], 107225325 [SV2], 107225326 [SV2], 107225779 [SV2], 107226478 [SV2], 107227016 [SV2], 107227372 [SV2]).
Col4a1 group activates mys/107220756 [ITGB1]/107217003 [ITGB1].
Col4a1 group activates mys/107220756 [ITGB1]/107217003 [ITGB1].
LanB2 group activates mys/107220756 [ITGB1]/107217003 [ITGB1].
LanB2 group activates mys/107220756 [ITGB1]/107217003 [ITGB1].

[Genes]
107221167: fibril-forming collagen alpha chain isoform X1 [K19719]
Col4a1 (107223566): collagen alpha-2(IV) chain [K06237]
107223567: collagen alpha-5(IV) chain [K06237]
107227788: collagen alpha-3(IX) chain isoform X3 [K08131]
wb (107217004): laminin subunit alpha-1 isoform X1 [K05637]
LanA (107221056): laminin subunit alpha [K06240]
107217564: laminin subunit beta-1-like [K05636]
107217584: laminin subunit beta-1 isoform X1 [K05636]
LanB2 (107224116): laminin subunit gamma-1 [K05635]
Tsp (107217083): cartilage oligomeric matrix protein isoform X2 [K04659]
107222503: integrin alpha-PS5 [K06584]
107217599: integrin alpha-8 isoform X1 [K06584]
124294681: integrin alpha-8-like isoform X1 [K06585]
107220756: integrin beta-PS [K05719]
107217003: integrin beta-PS [K05719]
mys (107220249): integrin beta-PS [K05719]
107222788: synaptic vesicle glycoprotein 2C isoform X2 [K06258]
107225325: synaptic vesicle glycoprotein 2B [K06258]
107225326: synaptic vesicle glycoprotein 2C isoform X2 [K06258]
107225779: synaptic vesicle glycoprotein 2C [K06258]
107226478: synaptic vesicle glycoprotein 2B isoform X1 [K06258]
107227016: synaptic vesicle glycoprotein 2C isoform X2 [K06258]
107227372: synaptic vesicle glycoprotein 2C isoform X2 [K06258]

The pathway described above: ECM-receptor interaction - Neodiprion lecontei (redheaded pine sawfly)
KEGG pathway nlo04512
Class: Environmental Information Processing > Signaling molecules and interaction

The extracellular matrix (ECM) consists of a complex mixture of structural and functional macromolecules and serves an important role in tissue and organ morphogenesis and in the maintenance of cell and tissue structure and function. Specific interactions between cells and the ECM are mediated by transmembrane molecules, mainly integrins and perhaps also proteoglycans, CD36, or other cell-surface-associated components. These interactions lead to a direct or indirect control of cellular activities such as adhesion, migration, differentiation, proliferation, and apoptosis. In addition, integrins function as mechanoreceptors and provide a force-transmitting physical link between the ECM and the cytoskeleton. Integrins are a family of glycosylated, heterodimeric transmembrane adhesion receptors that consist of noncovalently bound alpha- and beta-subunits.
